Organism: Thioflexithrix psekupsensis. Proteins placed by automatic annotation (unreviewed entries).

Sub-pathway: protein N(6)-(lipoyl)lysine from octanoyl-[acyl-carrier-protein]
Step 1 of 2: lipoyl(octanoyl) transferase (EC 2.3.1.181). Genes: lipB (TPSD3_02470, A0A251XAF5)
  octanoyl-[ACP] + L-lysyl-[protein] = N(6)-octanoyl-L-lysyl-[protein] + holo-[ACP] + H(+) [RHEA:17665]
Step 2 of 2: lipoyl synthase (EC 2.8.1.8). Genes: lipA (TPSD3_12395, A0A251X758)
  [[Fe-S] cluster scaffold protein carrying a second [4Fe-4S](2+) cluster] + N(6)-octanoyl-L-lysyl-[protein] + 2 oxidized [2Fe-2S]-[ferredoxin] + 2 S-adenosyl-L-methionine + 4 H(+) = [[Fe-S] cluster scaffold protein] + N(6)-[(R)-dihydrolipoyl]-L-lysyl-[protein] + 4 Fe(3+) + 2 hydrogen sulfide + 2 5'-deoxyadenosine + 2 L-methionine + 2 reduced [2Fe-2S]-[ferredoxin] [RHEA:16585]

Pathway: protein lipoylation via endogenous pathway (protein modification) in Thioflexithrix psekupsensis.
